A KEGG organism pathway
Organism: Haliaeetus leucocephalus (bald eagle) (Eukaryotes > Animals > Birds > Accipitriformes)
Projected from a reference pathway through KEGG orthologs, so not all of it need apply to this organism.
Only part of this genome's gene assignments is listed here.

## Interactions and regulation (reference wiring, genes placed by orthology)
  SPDYC/SPDYA activates CDK1 and CDK2.
  GNAI2/GNAI1/GNAI3 inhibits ADCY1 group (ADCY1, ADCY2, ADCY3, ADCY5, ADCY6, ADCY7, ADCY8, ADCY9).
  ADCY1 group is linked to PRKACB via 3',5'-Cyclic AMP.
  AURKA activates CPEB3 group (CPEB3, CPEB1, CPEB2, CPEB4) by phosphorylation.
  HSP90AB1/HSP90AA1 activates MOS.
  MOS activates MAP2K1 by phosphorylation.
  MAP2K1 activates MAPK1 by phosphorylation.
  MAPK1 activates RPS6KA3 group (RPS6KA3, RPS6KA6, RPS6KA1, RPS6KA2) by phosphorylation.
  RPS6KA3 group activates BUB1 by phosphorylation.
  BUB1 acts indirectly on MAD1L1/MAD2L1/MAD2L2.
  MAD1L1/MAD2L1/MAD2L2 inhibits FZR1.
  FZR1 acts indirectly on ANAPC1 group (ANAPC1, ANAPC2, CDC27, ANAPC4, ANAPC5, CDC16, ANAPC7, CDC23, ANAPC10, ANAPC11, CDC26, ANAPC13, ANAPC15, ANAPC16).
  PLK1 activates CDC25B/CDC25A by phosphorylation.
  CDC25B/CDC25A activates CDK1 by dephosphorylation.
  INS activates IGF1R.
  IGF1R acts indirectly on PIK3R2 group (PIK3R2, PIK3R1, PIK3R3, PIK3CB, PIK3CA, PIK3CD) and KRAS.
  PIK3R2 group is linked to AKT3/AKT2/AKT1 via Phosphatidylinositol-3,4,5-trisphosphate/1-Phosphatidyl-1D-myo-inositol 3,4-bisphosphate.
  AKT3/AKT2/AKT1 activates PDE3B by phosphorylation.
  KRAS activates BRAF/RAF1.
  IGF1 activates IGF1R.
  CCNB1 binds CDK1.

## Genes
  PIK3CB (104832206): phosphatidylinositol-4,5-bisphosphate 3-kinase catalytic subunit alpha/beta/delta [K00922; EC 2.7.1.153]
  PIK3CA (104835107): phosphatidylinositol-4,5-bisphosphate 3-kinase catalytic subunit alpha/beta/delta [K00922; EC 2.7.1.153]
  PIK3CD (104837915): phosphatidylinositol-4,5-bisphosphate 3-kinase catalytic subunit alpha/beta/delta [K00922; EC 2.7.1.153]
  CDK1 (104831963): cyclin-dependent kinase 1 isoform X1 [K02087; EC 2.7.11.22, 2.7.11.23]
  BUB1 (104836455): mitotic checkpoint serine\/threonine-protein kinase BUB1 [K02178; EC 2.7.11.1]
  CDK2 (104830340): cyclin-dependent kinase 2 [K02206; EC 2.7.11.22]
  MAD2L1 (104836854): mitotic spindle assembly checkpoint protein MAD2 [K02537]
  CPEB3 (104830162): cytoplasmic polyadenylation element-binding protein [K02602]
  CPEB1 (104834348): cytoplasmic polyadenylation element-binding protein [K02602]
  CPEB2 (104837630): cytoplasmic polyadenylation element-binding protein [K02602]
  CPEB4 (104838988): cytoplasmic polyadenylation element-binding protein [K02602]
  PIK3R2 (104828487): phosphoinositide-3-kinase regulatory subunit alpha/beta/delta [K02649]
  PIK3R1 (104839910): phosphoinositide-3-kinase regulatory subunit alpha/beta/delta [K02649]
  PIK3R3 (104841050): phosphoinositide-3-kinase regulatory subunit alpha/beta/delta [K02649]
  ANAPC1 (104836348): anaphase-promoting complex subunit 1 [K03348]
  ANAPC2 (104834059): anaphase-promoting complex subunit 2 [K03349]
  CDC27 (104827988): anaphase-promoting complex subunit 3 [K03350]
  ANAPC4 (104837618): anaphase-promoting complex subunit 4 [K03351]
  ANAPC5 (104840897): anaphase-promoting complex subunit 5 [K03352]
  CDC16 (104836893): anaphase-promoting complex subunit 6 [K03353]
  ANAPC7 (104840904): anaphase-promoting complex subunit 7 [K03354]
  CDC23 (104838812): anaphase-promoting complex subunit 8 [K03355]
  ANAPC10 (104837093): anaphase-promoting complex subunit 10 [K03357]
  ANAPC11 (104832115): anaphase-promoting complex subunit 11 [K03358]
  CDC26 (104833993): anaphase-promoting complex subunit 12 [K03359]
  FZR1 (104839700): cell division cycle 20-like protein 1, cofactor of APC complex [K03364]
  HSP90AB1 (104840312): molecular chaperone HtpG [K04079]
  HSP90AA1 (104841924): molecular chaperone HtpG [K04079]
  PRKACB (104841114): cAMP-dependent protein kinase catalytic subunit beta isoform X1 [K04345; EC 2.7.11.11]
  BRAF (104830972): serine\/threonine-protein kinase B-raf isoform X1 [K04365; EC 2.7.11.1]
  RAF1 (104842226): RAF proto-oncogene serine\/threonine-protein kinase isoform X1 [K04366; EC 2.7.11.1]
  MOS (104841340): proto-oncogene serine\/threonine-protein kinase mos [K04367; EC 2.7.11.1]
  MAP2K1 (104834611): dual specificity mitogen-activated protein kinase kinase 1 [K04368; EC 2.7.12.2]
  MAPK1 (104840603): mitogen-activated protein kinase 1 [K04371; EC 2.7.11.24]
  RPS6KA3 (104834146): ribosomal protein S6 kinase alpha-3 isoform X1 [K04373; EC 2.7.11.1]
  RPS6KA6 (104834806): ribosomal protein S6 kinase alpha-6 isoform X1 [K04373; EC 2.7.11.1]
  RPS6KA1 (104837187): ribosomal protein S6 kinase alpha-1 [K04373; EC 2.7.11.1]
  RPS6KA2 (104839543): ribosomal protein S6 kinase alpha-2 isoform X1 [K04373; EC 2.7.11.1]
  MAPK8 (104829319): mitogen-activated protein kinase 8 isoform X1 [K04440; EC 2.7.11.24]
  MAPK10 (104829902): mitogen-activated protein kinase 10 isoform X1 [K04440; EC 2.7.11.24]
  MAPK9 (104838882): mitogen-activated protein kinase 9 isoform X1 [K04440; EC 2.7.11.24]
  MAPK11 (104840382): mitogen-activated protein kinase 11 isoform X1 [K04441; EC 2.7.11.24]
  MAPK12 (104840411): mitogen-activated protein kinase 12 [K04441; EC 2.7.11.24]
  MAPK14 (104842349): mitogen-activated protein kinase 14 isoform X1 [K04441; EC 2.7.11.24]
  MAPK13 (104842350): mitogen-activated protein kinase 13 isoform X1 [K04441; EC 2.7.11.24]
  AKT3 (104828714): RAC-gamma serine\/threonine-protein kinase isoform X1 [K04456; EC 2.7.11.1]
  AKT2 (104831072): RAC-beta serine\/threonine-protein kinase isoform X1 [K04456; EC 2.7.11.1]
  AKT1 (104842044): RAC-alpha serine\/threonine-protein kinase [K04456; EC 2.7.11.1]
  INS (104829565): insulin [K04526]
  GNAI2 (104835083): guanine nucleotide-binding protein G(i) subunit alpha [K04630]
  GNAI1 (104840174): guanine nucleotide-binding protein G(i) subunit alpha [K04630]
  GNAI3 (104842322): guanine nucleotide-binding protein G(i) subunit alpha [K04630]
  IGF1R (104834576): insulin-like growth factor 1 receptor isoform X1 [K05087; EC 2.7.10.1]
  IGF1 (104831000): insulin-like growth factor 1 [K05459]
  CDC25B (104840126): M-phase inducer phosphatase 2 [K05866; EC 3.1.3.48]
  CCNB1 (104839958): G2/mitotic-specific cyclin-B1 [K05868]
  CCNA1 (104834999): cyclin-A [K06627]
  CCNA2 (104836816): cyclin-A [K06627]
  PLK1 (104833748): serine\/threonine-protein kinase PLK1 [K06631; EC 2.7.11.21]
  CDC25A (104828423): M-phase inducer phosphatase 1 [K06645; EC 3.1.3.48]
  MAD1L1 (104833555): mitotic spindle assembly checkpoint protein MAD1 [K06679]
  KRAS (104836701): GTPase KRas [K07827]
  ADCY1 (104837744): adenylate cyclase 1 [K08041; EC 4.6.1.1]
  ADCY2 (104834280): adenylate cyclase 2 [K08042; EC 4.6.1.1]
  ADCY3 (104841476): adenylate cyclase 3 [K08043; EC 4.6.1.1]
  ADCY5 (104832562): adenylate cyclase 5 [K08045; EC 4.6.1.1]
  ADCY6 (104831174): adenylate cyclase 6 [K08046; EC 4.6.1.1]
  ADCY7 (104842584): adenylate cyclase 7 [K08047; EC 4.6.1.1]
  ADCY8 (104837657): adenylate cyclase 8 [K08048; EC 4.6.1.1]
  ADCY9 (104838567): adenylate cyclase 9 [K08049; EC 4.6.1.1]
  SPDYC (104833780): speedy [K08694]
  SPDYA (104838166): speedy [K08694]
  STK10 (104838997): serine\/threonine-protein kinase 10 isoform X1 [K08837; EC 2.7.11.1]
  AURKA (104833078): aurora kinase A isoform X1 [K11481; EC 2.7.11.1]
  ANAPC13 (104827867): anaphase-promoting complex subunit 13 [K12456]
  PDE3B (104829525): cGMP-inhibited 3',5'-cyclic phosphodiesterase B [K13296; EC 3.1.4.17]
  MAD2L2 (104837891): mitotic spindle assembly checkpoint protein MAD2B [K13728]
  CCNB2 (104834454): G2/mitotic-specific cyclin-B2 [K21770]
  CCNB3 (104831494): G2/mitotic-specific cyclin-B3 [K21771]
  ANAPC15 (104837564): anaphase-promoting complex subunit 15 [K25228]
  ANAPC16 (104839563): anaphase-promoting complex subunit 16 [K25229]

Name of this pathway: Progesterone-mediated oocyte maturation - Haliaeetus leucocephalus (bald eagle)
KEGG pathway hle04914
Class: Organismal Systems > Endocrine system

Xenopus oocytes are naturally arrested at G2 of meiosis I. Exposure to either insulin/IGF-1 or the steroid hormone progesterone breaks this arrest and induces resumption of the two meiotic division cycles and maturation of the oocyte into a mature, fertilizable egg. This process is termed oocyte maturation. The transition is accompanied by an increase in maturation promoting factor (MPF or Cdc2/cyclin B) which precedes germinal vesicle breakdown (GVBD). Most reports point towards the Mos-MEK1-ERK2 pathway [where ERK is an extracellular signal-related protein kinase, MEK is a MAPK/ERK kinase and Mos is a p42(MAPK) activator] and the polo-like kinase/CDC25 pathway as responsible for the activation of MPF in meiosis, most likely triggered by a decrease in cAMP.
